Nucleotide Metabolism in Peptococcus niger DSM 20475
Subsystem of EMBL GEMs Peptococcus niger DSM 20475, a genome-scale metabolic model of Peptococcus niger DSM 20475. It holds 4 reactions and 4 genes.
The model file names no subsystems; reactions are grouped by the subsystem or pathway that their identifiers have in BiGG, VMH, KEGG or MetaCyc, so a group may be only a fragment of its pathway.

1. Adenylate kinase (Inorganic triphosphate), EC 2.7.4.3
   AMP + Inorganic triphosphate <=> ADP + Diphosphate  (cytosol)
   Genes: WP_091791153.1

2. CMP deaminase, EC 3.5.4.12
   CMP + H+ + H2O => Ammonium + UMP  (cytosol)
   Genes: WP_091791365.1

3. CTP synthase  NH3, EC 6.3.4.2
   ATP + Ammonium + UTP => ADP + CTP + 2 H+ + Phosphate  (cytosol)
   Genes: WP_091791547.1

4. 5-Methylcytosine aminohydrolase, EC 3.5.4.1
   H+ + H2O + 5-Methylcytosine <=> Ammonium + Thymine  (cytosol)
   Genes: WP_091792077.1

Genes: WP_091791153.1, WP_091791365.1, WP_091791547.1, WP_091792077.1